D-alanine biosynthesis in Streptomyces griseofuscus

Class: Amino-acid biosynthesis. Proteins placed by automatic annotation (unreviewed entries).

Sub-pathway: D-alanine from L-alanine
Step 1 of 1: alanine racemase (EC 5.1.1.1). Genes: CQW44_26675 (A0A3R8RY40)
  L-alanine = D-alanine [RHEA:20249]
